Organism: Actinotalea fermentans. Proteins placed by automatic annotation (unreviewed entries).

Sub-pathway: D-alanine from L-alanine
Step 1 of 1: alanine racemase (EC 5.1.1.1). Genes: alr (AFE02nite_25310, A0A511Z003)
  L-alanine = D-alanine [RHEA:20249]

Pathway: D-alanine biosynthesis (amino-acid biosynthesis) in Actinotalea fermentans.
